Organism: Nitrosococcus halophilus Nc 4, genome GCF_000024725.1 (Gammaproteobacteria); 9 of 12 orthologous groups of one pathway present.

- AtpA, FoF1-type ATP synthase, alpha subunit (COG0056; EC 7.1.2.2): NHAL_RS09225 (WP_013032883.1, 503 aa), NHAL_RS10875 (WP_013033190.1, 498 aa), NHAL_RS19150 (WP_013034807.1, 515 aa)
- AtpD, FoF1-type ATP synthase, beta subunit (COG0055; EC 7.1.2.2): NHAL_RS09475 (WP_013032925.1, 470 aa), NHAL_RS10905 (WP_013033196.1, 466 aa), NHAL_RS19140 (WP_013034805.1, 458 aa)
- AtpG, FoF1-type ATP synthase, gamma subunit (COG0224; EC 7.1.2.2): NHAL_RS09220 (WP_013032882.1, 294 aa), NHAL_RS10870 (WP_013033189.1, 303 aa), NHAL_RS19145 (WP_013034806.1, 287 aa)
- AtpH, FoF1-type ATP synthase, delta subunit (COG0712; EC 7.1.2.2): NHAL_RS19155 (WP_013034808.1, 178 aa)
- AtpC, FoF1-type ATP synthase, epsilon subunit (COG0355; EC 7.1.2.2): NHAL_RS09470 (WP_013032924.1, 132 aa), NHAL_RS10900 (WP_013033195.1, 133 aa), NHAL_RS19135 (WP_013034804.1, 143 aa)
- AtpB, FoF1-type ATP synthase, membrane subunit a (COG0356; EC 7.1.2.2): NHAL_RS09240 (WP_013032886.1, 243 aa), NHAL_RS10890 (WP_013033193.1, 230 aa), NHAL_RS19170 (WP_013034811.1, 267 aa)
- AtpF, FoF1-type ATP synthase, membrane subunit b or b' (COG0711; EC 7.1.2.2): NHAL_RS09230 (WP_013032884.1, 253 aa), NHAL_RS10880 (WP_013033191.1, 251 aa), NHAL_RS19160 (WP_013034809.1, 156 aa)
- AtpE, FoF1-type ATP synthase, membrane subunit c/Archaeal/vacuolar-type H+-ATPase, subunit K (COG0636; EC 7.1.2.2): NHAL_RS03830 (WP_013031854.1, 150 aa), NHAL_RS09235 (WP_013032885.1, 92 aa), NHAL_RS10885 (WP_013033192.1, 91 aa), NHAL_RS19165 (WP_013034810.1, 94 aa)
- AtpR, Na+-translocating membrane ATPase (N-ATPase) assembly subunit AtpR (COG5757; EC 7.1.2.2): NHAL_RS10845 (WP_041355656.1, 97 aa)
Not found in this genome: AtpI (COG3312), AtpZ (COG5336), Atp1 (COG5756)

Pathway or system: FoF1-type ATP synthase.
